Organism: Secale cereale
Source: MapMan bin assignment (PLAZA 5.0)

Genes assigned to this bin (6):
GWHGASIY032268, GWHGASIY032262, GWHGASIY032261, GWHGASIY032267, GWHGASIY032272, GWHGASIY032273

MapMan bin: Clade-specific metabolism > Brassicaceae > glucosinolate degradation > nitrilase
Identifier: 30.1.2.5
Parent bin: Clade-specific metabolism > Brassicaceae > glucosinolate degradation
